Organism: Yoonia ponticola. Proteins placed by automatic annotation (unreviewed entries).

Sub-pathway: isocitrate from oxaloacetate
Step 1 of 2: citrate synthase (unknown stereospecificity) (EC 2.3.3.16); citrate (Si)-synthase (EC 2.3.3.1). Genes: FHS72_001310 (A0A7W9BJH5)
  oxaloacetate + acetyl-CoA + H2O = citrate + CoA + H(+) [RHEA:16845]
Step 2 of 2: aconitate hydratase (EC 4.2.1.3); 2-methylisocitrate dehydratase (EC 4.2.1.99). Genes: FHS72_001731 (A0A7W9EXV5)
  citrate = D-threo-isocitrate [RHEA:10336]
  (2S,3R)-3-hydroxybutane-1,2,3-tricarboxylate = 2-methyl-cis-aconitate + H2O [RHEA:17941]

Sub-pathway: succinate from succinyl-CoA (ligase route)
Step 1 of 1: succinate--CoA ligase (ADP-forming) (EC 6.2.1.5); succinate--CoA ligase (GDP-forming) (EC 6.2.1.4). Genes: sucD (FHS72_002018, A0A7W9EY51)
  succinate + ATP + CoA = succinyl-CoA + ADP + phosphate [RHEA:17661]
  GTP + succinate + CoA = succinyl-CoA + GDP + phosphate [RHEA:22120]
Step 1 of 1: succinate--CoA ligase (ADP-forming) (EC 6.2.1.5); succinate--CoA ligase (GDP-forming) (EC 6.2.1.4); malate--CoA ligase (EC 6.2.1.9). Genes: sucC (FHS72_002023, A0A7W9BKV9)
  succinate + ATP + CoA = succinyl-CoA + ADP + phosphate [RHEA:17661]
  GTP + succinate + CoA = succinyl-CoA + GDP + phosphate [RHEA:22120]
  (S)-malate + ATP + CoA = (S)-malyl-CoA + ADP + phosphate [RHEA:26193]

Sub-pathway: fumarate from succinate (eukaryal route)
Step 1 of 1: succinate dehydrogenase (EC 1.3.5.1). Genes: FHS72_002031 (A0A7W9BL32), FHS72_002034 (A0A7W9EY50)
  a quinone + succinate = fumarate + a quinol [RHEA:40523]

Sub-pathway: (S)-malate from fumarate
Step 1 of 1: fumarate hydratase (EC 4.2.1.2). Genes: fumC (FHS72_001088, A0A7W9BJ56)
  (S)-malate = fumarate + H2O [RHEA:12460]

Not placed at a step:
Other members. Genes: FHS72_002030 (A0A7W9BKV7)

Pathway: tricarboxylic acid cycle (carbohydrate metabolism) in Yoonia ponticola.
